Organism: Agromyces mariniharenae. Proteins placed by automatic annotation (unreviewed entries).

Sub-pathway: L-homocysteine from S-adenosyl-L-homocysteine
Step 1 of 1: adenosylhomocysteinase (EC 3.13.2.1). Genes: ahcY (FYC51_01650, A0A5S4V393)
  S-adenosyl-L-homocysteine + H2O = L-homocysteine + adenosine [RHEA:21708]

Pathway: L-homocysteine biosynthesis (amino-acid biosynthesis) in Agromyces mariniharenae.
